Coenzyme F0 biosynthesis in Terrabacter aerolatus

Class: Cofactor biosynthesis. Proteins placed by automatic annotation (unreviewed entries).

Member: 7,8-didemethyl-8-hydroxy-5-deazariboflavin synthase (EC 4.3.1.32). Genes: fbiC (TAE01_17560, A0A512D0F7)
  5-amino-5-(4-hydroxybenzyl)-6-(D-ribitylimino)-5,6-dihydrouracil + S-adenosyl-L-methionine = 7,8-didemethyl-8-hydroxy-5-deazariboflavin + 5'-deoxyadenosine + L-methionine + NH4(+) + H(+) [RHEA:55204]
